Chlorella Ohadii GEM (fayazsoleymani/c_ohadii_GEM): Fatty acid elongation
Organism: Chlorella ohadii
4 reactions and 10 genes.

1. very-long-chain-(3R)-3-hydroxyacyl-CoA:NADP+ oxidoreductase
   Very-long-chain (3R)-3-hydroxyacyl-CoA + NADP+ -> Very-long-chain 3-oxoacyl-CoA + H+ + NADPH  (endoplasmicReticulum)
   Genes: KAI7845568.1 or KAI7841591.1 or KAI7844061.1 or KAI7845572.1 or KAI7845748.1 or KAI7845749.1

2. very-long-chain acyl-CoA:malonyl-CoA C-acyltransferase (decarboxylating)
   Very-long-chain 3-oxoacyl-CoA + CO2 + CoA -> Very-long-chain acyl-CoA + malonyl-CoA  (endoplasmicReticulum)
   Genes: KAI7840225.1

3. very-long-chain acyl-CoA:NADP+ oxidoreductase
   Very-long-chain acyl-CoA + NADP+ -> Very-long-chain trans-2,3-dehydroacyl-CoA + H+ + NADPH  (endoplasmicReticulum)
   Genes: KAI7842525.1

4. very-long-chain (3R)-3-hydroxyacyl-CoA hydro-lyase
   Very-long-chain trans-2,3-dehydroacyl-CoA + H2O -> Very-long-chain (3R)-3-hydroxyacyl-CoA  (endoplasmicReticulum)
   Genes: KAI7840075.1 or KAI7842983.1